EMBL GEMs Henriciella marina DSM 19595: Glycine, serine, alanine, and threonine metabolism
Organism: Henriciella marina DSM 19595
3 reactions and 3 genes.
The model file names no subsystems; reactions are grouped by the subsystem or pathway that their identifiers have in BiGG, VMH, KEGG or MetaCyc, so a group may be only a fragment of its pathway.

1. HSDx, EC 1.1.1.3
   L-Homoserine + Nicotinamide adenine dinucleotide <-> L-Aspartate 4-semialdehyde + H+ + Nicotinamide adenine dinucleotide - reduced  (cytosol)
   Genes: WP_018147143.1

2. L-allo-Threonine Aldolase (THRA2i), EC 4.1.2.5
   L-Allo-threonine -> Acetaldehyde + Glycine  (cytosol)
   Genes: WP_018147249.1 or WP_018149137.1

3. Threonine aldolase (THRAi), EC 4.1.2.5
   L-Threonine -> Acetaldehyde + Glycine  (cytosol)
   Genes: WP_018147249.1 or WP_018149137.1

Genes: WP_018147143.1, WP_018147249.1, WP_018149137.1